Pathway: Folate biosynthesis - Weissella koreensis
KEGG pathway wko00790
Organism: Weissella koreensis (Prokaryotes > Bacteria > Bacilli > Weissella)
The steps and any description are KEGG's general ones. This genome's genes are matched to them by orthology.
Class: Metabolism > Metabolism of cofactors and vitamins

Reactions:
  Dihydropteroate => Dihydrofolate. ATP + Dihydropteroate + L-Glutamate <=> ADP + Orthophosphate + Dihydrofolate (R02237, EC 6.3.2.12, 6.3.2.17). Catalysed by dihydrofolate synthase / folylpolyglutamate synthase: WKK_01615, WKK_00640.
  Dihydrofolate <=> Tetrahydrofolate. Tetrahydrofolate + NAD+ <=> Dihydrofolate + NADH + H+ (R00936, EC 1.5.1.3). Catalysed by dihydrofolate reductase: WKK_06245.
  Dihydrofolate <=> Tetrahydrofolate. Tetrahydrofolate + NADP+ <=> Dihydrofolate + NADPH + H+ (R00939, EC 1.5.1.3). Catalysed by dihydrofolate reductase: WKK_06245.
  7,8-Dihydroneopterin 3'-triphosphate => 6-Carboxy-5,6,7,8-tetrahydropterin. 7,8-Dihydroneopterin 3'-triphosphate + H2O <=> 6-Carboxy-5,6,7,8-tetrahydropterin + Acetaldehyde + Triphosphate (R09959, EC 4.1.2.50). Catalysed by 6-pyruvoyltetrahydropterin/6-carboxytetrahydropterin synthase: WKK_01860.
  7,8-Dihydroneopterin 3'-triphosphate => 6-Pyruvoyltetrahydropterin. 7,8-Dihydroneopterin 3'-triphosphate <=> 6-Pyruvoyltetrahydropterin + Triphosphate (R04286, EC 4.2.3.12). Catalysed by 6-pyruvoyltetrahydropterin/6-carboxytetrahydropterin synthase: WKK_01860.
  Dihydrofolate <=> Folate. Dihydrofolate + NAD+ <=> Folate + NADH + H+ (R02235, EC 1.5.1.3). Catalysed by dihydrofolate reductase: WKK_06245.
  Folate => Tetrahydrofolate. Tetrahydrofolate + 2 NAD+ <=> Folate + 2 NADH + 2 H+ (R00937, EC 1.5.1.3). Catalysed by dihydrofolate reductase: WKK_06245.
  Tetrahydrofolate <=> THF-L-glutamate. ATP + Tetrahydrofolate + L-Glutamate <=> ADP + Orthophosphate + THF-L-glutamate (R00942, EC 6.3.2.17). Catalysed by dihydrofolate synthase / folylpolyglutamate synthase: WKK_01615, WKK_00640.
  Folate => Tetrahydrofolate. Tetrahydrofolate + 2 NADP+ <=> Folate + 2 NADPH + 2 H+ (R00940, EC 1.5.1.3). Catalysed by dihydrofolate reductase: WKK_06245.
  Dihydrofolate <=> Folate. Dihydrofolate + NADP+ <=> Folate + NADPH + H+ (R02236, EC 1.5.1.3). Catalysed by dihydrofolate reductase: WKK_06245.
  7,8-Dihydrobiopterin => Tetrahydrobiopterin. Tetrahydrobiopterin + NADP+ <=> 7,8-Dihydrobiopterin + NADPH + H+ (R11765, EC 1.5.1.3). Catalysed by dihydrofolate reductase: WKK_06245.
  THF-polyglutamate <=> THF-polyglutamate. ATP + THF-polyglutamate(n) + L-Glutamate <=> ADP + Orthophosphate + THF-polyglutamate(n+1) (R04241, EC 6.3.2.17). Catalysed by dihydrofolate synthase / folylpolyglutamate synthase: WKK_01615, WKK_00640.

Compounds on the reference map, across all species:
GTP; Tetrahydrofolate; 5-Phospho-alpha-D-ribose 1-diphosphate; 4-Hydroxybenzoate; Chorismate; Glycolaldehyde; Dihydrobiopterin; Tetrahydrobiopterin; Dihydrofolate; Folate; 4-Aminobenzoate; Sepiapterin; Dihydropteroate; 5,6,7,8-Tetrahydromethanopterin; 6-(Hydroxymethyl)-7,8-dihydropterin; 2,5-Diamino-6-(5-phospho-D-ribosylamino)pyrimidin-4(3H)-one; Pyrimidodiazepine; 7,8-Dihydrobiopterin; THF-polyglutamate; 6-Pyruvoyltetrahydropterin; 6-Lactoyl-5,6,7,8-tetrahydropterin; 6-Hydroxymethyl-7,8-dihydropterin diphosphate; 7,8-Dihydroneopterin; 7,8-Dihydroneopterin 3'-triphosphate; Formamidopyrimidine nucleoside triphosphate; 2,5-Diaminopyrimidine nucleoside triphosphate; Molybdopterin; Dihydroneopterin phosphate; Neopterin; 7,8-Dihydromethanopterin; 2,5-Diamino-6-(5'-triphosphoryl-3',4'-trihydroxy-2'-oxopentyl)-amino-4-oxopyrimidine; Biopterin; THF-L-glutamate; 4-Amino-4-deoxychorismate; 4a-Hydroxytetrahydrobiopterin; 7-Cyano-7-carbaguanine; 7-Aminomethyl-7-carbaguanine; Molybdoenzyme molybdenum cofactor; Precursor Z; Tetrahydrosarcinapterin; Adenylated molybdopterin; Guanylyl molybdenum cofactor; 6-Carboxy-5,6,7,8-tetrahydropterin; 7-Carboxy-7-carbaguanine; L-threo-Tetrahydrobiopterin; 4-(beta-D-Ribofuranosyl)aniline 5'-phosphate; N-[(7,8-Dihydropterin-6-yl)methyl]-4-(beta-D-ribofuranosyl)aniline 5'-phosphate; 7,8-Dihydroneopterin 2'-phosphate; 7,8-Dihydroneopterin 2',3'-cyclic phosphate; 5,6,7,8-Tetrahydromonapterin; 7,8-Dihydromonapterin; 7,8-Dihydroxanthopterin; 7,8-Dihydromonapterin 3'-triphosphate; 4-(beta-D-Ribofuranosyl)phenol 5'-phosphate; (8S)-3',8-Cyclo-7,8-dihydroguanosine 5'-triphosphate; Cytidylyl molybdenum cofactor; Thio-molybdenum cofactor; 6-(1'-Hydroxy-2'-oxopropyl)-tetrahydropterin

Related pathways:
  Purine metabolism; Benzoate degradation; One carbon pool by folate; Methane metabolism
